One subsystem of 451644.16 (emmamglass/ProbioticsAndWomensHealth), a genome-scale metabolic model of Mycolicibacterium senegalense: 48 reactions and 71 genes.
The model file names no subsystems; reactions are grouped by the subsystem or pathway that their identifiers have in BiGG, VMH, KEGG or MetaCyc, so a group may be only a fragment of its pathway.
Gene identifiers with a prefix, such as kal:KALB_8419, appear to be sequence matches in KEGG and can belong to other species.

- L-Glutamate1-semialdehyde <=> 5-Aminolevulinate in the cytosol. (S)-4-Amino-5-oxopentanoate 4,5-aminomutase (EC 5.4.3.8), encoded by kal:KALB_8419 or snr:SNOUR_37845 or mft:XA26_51830 or apre:CNX65_15855 or mgo:AFA91_00500 or nsl:BOX37_07365 or mvq:MYVA_0674 or nfa:NFA_14400.
- 2 5-Aminolevulinate => 2 H2O + H+ + Porphobilinogen in the cytosol. 5-Aminolevulinate hydro-lyase(adding 5-aminolevulinate and (EC 4.2.1.24), encoded by myv:G155_25645.
- 4 Porphobilinogen + H2O => Hydroxymethylbilane + 4 NH3 in the cytosol. (4-[2-carboxyethyl]-3-[carboxymethyl]pyrrol-2-yl)methyltransferase (hydrolysing) (EC 2.5.1.61, 4.3.1.8), encoded by mft:XA26_52020.
- Hydroxymethylbilane <=> UroporphyrinogenIII + H2O in the cytosol. Hydroxymethylbilane hydro-lyase(cyclizing) (EC 4.2.1.75), encoded by mft:XA26_03630 or ial:IALB_0540 or plm:Plim_1555 or myv:G155_25650 or eda:GWR55_09370.
- 2 S-Adenosyl-L-methionine + UroporphyrinogenIII <=> 2 S-Adenosyl-homocysteine + H+ + Precorrin 2 in the cytosol. Uroporphyrinogen Methyltransferase (EC 2.1.1.107), encoded by plm:Plim_1555 or mft:XA26_25280 or myv:G155_25650 or xce:Xcel_1626.
- Mg-protoporphyrin IX + S-Adenosyl-L-methionine + H+ <=> Mg-Protoporphyrin IX 13-monomethyl ester + S-Adenosyl-homocysteine in the cytosol. Magnesium Protoporphyrin Ix Methyltransferase (EC 2.1.1.11), encoded by faq:G5B39_10015.
- Precorrin 3B + S-Adenosyl-L-methionine <=> Precorrin 4 + S-Adenosyl-homocysteine + 2 H+ in the cytosol. S-Adenosyl-L-methionine:precorrin-3B C17-methyltransferase (EC 2.1.1.131), encoded by mft:XA26_35760.
- Cobalt-precorrin 3 + S-Adenosyl-L-methionine <=> Cobalt-precorrin 4 + S-Adenosyl-homocysteine + H+ in the cytosol. precorrin-3B C17-methyltransferase (EC 2.1.1.131), encoded by mft:XA26_35760.
- Precorrin 2 + S-Adenosyl-L-methionine <=> Precorrin 3A + S-Adenosyl-homocysteine + H+ in the cytosol. S-Adenosyl-L-methionine:precorrin-4 C20-methyltransferase (EC 2.1.1.130), encoded by mft:XA26_35760.
- S-Adenosyl-L-methionine + Cobalt-precorrin 2 <=> Cobalt-factor III + S-Adenosyl-homocysteine + H+ in the cytosol. S-adenosyl-L-methionine:cobalt-factor-II C20-methyltransferase (EC 2.1.1.151), encoded by mft:XA26_35760.
- Cobalt-precorrin 5B + S-Adenosyl-L-methionine <=> Cobalt-precorrin 6 + S-Adenosyl-homocysteine + H+ in the cytosol. S-Adenosyl-L-Methionine:Cobalt-Precorrin-5B (C1)-Methyltransferase (EC 2.1.1.195), encoded by fpa:FPR_29210 or pth:PTH_0951 or fpr:FP2_02770.
- S-Adenosyl-L-methionine + Precorrin 4 <=> Precorrin 5 + S-Adenosyl-homocysteine + H+ in the cytosol. S-adenosyl-L-methionine:precorrin-4 C11 methyltransferase (EC 2.1.1.133), encoded by mft:XA26_35820.
- S-Adenosyl-L-methionine + Cobalt-precorrin 4 <=> Cobalt-precorrin 5 + S-Adenosyl-homocysteine in the cytosol. Precorrin-4 C11-Methyltransferase (EC 2.1.1.133), encoded by mft:XA26_35820.
- H2O + S-Adenosyl-L-methionine + Precorrin 5 <=> S-Adenosyl-homocysteine + Acetate + 2 H+ + Precorrin 6A in the cytosol. Precorrin 5 <=> Precorrin 6X (EC 2.1.1.152), encoded by mbry:B1812_16085 or myv:G155_06755.
- Precorrin 6B + 2 S-Adenosyl-L-methionine <=> Precorrin 8 + CO2 + 2 S-Adenosyl-homocysteine + 2 H+ in the cytosol. S-Adenosyl-L-Methionine:1-Precorrin-6Y C5,15-Methyltransferase (C-12-Decarboxylating) (EC 2.1.1.132), encoded by myv:G155_17575.
- Precorrin 8 + 3 H+ <=> Hydrogenobyrinate in the cytosol. Precorrin 8X 11,12-methylmutase (EC 5.4.1.2, 5.4.99.61), encoded by myv:G155_17535 or dsl:Dacsa_0662.
- Hydrogenobyrinate + 2 H2O + 2 ATP + 2 L-Glutamine <=> Hydrogenobyrinate diamide + 2 ADP + 2 Phosphate + 2 L-Glutamate + 2 H+ in the cytosol. rxn06887 (EC 6.3.5.9), encoded by myv:G155_12295.
- 4 H2O + 4 ATP + 4 L-Glutamine + Adenosyl cobyrinate diamide <=> Adenosylcobyric acid + 4 ADP + 4 Phosphate + 4 L-Glutamate + 4 H+ in the cytosol. adenosylcobyric acid synthase (glutamine-hydrolysing) (EC 6.3.5.10), encoded by myv:G155_12190 or aey:CDG81_07335.
- Cobyrinate + 2 H2O + 2 ATP + 2 L-Glutamine <=> Cob(II)yrinate diamide + 2 ADP + 2 Phosphate + 2 L-Glutamate + 2 H+ in the cytosol. Cobyrinate:L-Glutamine Amido-Ligase (Adp-Forming) (EC 6.3.5.11), encoded by myv:G155_12295.
- H2O + ATP + Co2+ + Hydrogenobyrinate diamide <=> ADP + Phosphate + 5 H+ + Cob(II)yrinate diamide in the cytosol. Hydrogenobyrinic-Acid-A,C-Diamide:Cobalt Cobalt-Ligase (Adp-Forming) (EC 6.6.1.2), encoded by sfa:Sfla_3028 or myv:G155_17525.
- (R)-1-Aminopropan-2-yl phosphate + ATP + Adenosylcobyric acid <=> Adenosyl cobinamide phosphate + ADP + Phosphate + H+ in the cytosol. Adenosylcobinamide-Phosphate Synthase (EC 6.3.1.10), encoded by myv:G155_18500.
- GTP + Adenosyl cobinamide <=> GDP + H+ + Adenosyl cobinamide phosphate in the cytosol. rxn04413 (EC 2.7.1.156), encoded by myv:G155_18280.
- GTP + Adenosyl cobinamide phosphate <=> Adenosylcobinamide-GDP + PPi in the cytosol. Adenosyl cobinamide phosphate guanyltransferase (EC 2.7.7.62), encoded by myv:G155_18280.
- alpha-Ribazole + Adenosylcobinamide-GDP <=> H+ + GMP + Calomide in the cytosol. Cobs (EC 2.7.8.26), encoded by myv:G155_18290.
- Cbl + ATP <=> Calomide + Triphosphate in the cytosol. Atp:Cob(I)Alamin Co-Beta-Adenosyltransferase (EC 2.5.1.17), encoded by tto:Thethe_02117 or mft:XA26_43420 or myv:G155_12290.
- Cobinamide + ATP <=> Triphosphate + Adenosyl cobinamide in the cytosol. ATP:cobinamide Cobeta-adenosyltransferase (EC 2.5.1.17), encoded by tto:Thethe_02117 or mft:XA26_43420 or myv:G155_12290.
- Cob(I)yrinate diamide + ATP <=> Adenosyl cobyrinate diamide + Triphosphate in the cytosol. ATP:cob(I)yrinic acid-a,c-diamide Cobeta-adenosyltransferase (EC 2.5.1.17), encoded by tto:Thethe_02117 or mft:XA26_43420 or myv:G155_12290.
- 1-Aminopropan-2-ol + ATP + Adenosylcobyric acid <=> ADP + Phosphate + H+ + Adenosyl cobinamide in the cytosol. adenosylcobyric acid:(R)-1-aminopropan-2-ol ligase (ADP-forming) (EC 6.3.1.10), encoded by myv:G155_18500.
- Adenosyl cobinamide + ATP <=> Adenosyl cobinamide phosphate + ADP + H+ in the cytosol. Adenosyl cobinamide kinase (EC 2.7.1.156), encoded by myv:G155_18280.
- Precorrin 6B + NADP <=> Precorrin 6A + NADPH + H+ in the cytosol. precorrin-6Y:NADP+ oxidoreductase (EC 1.3.1.54), encoded by mft:XA26_35810.
- NADPH + 2 H+ + Cobalt-precorrin 6 <=> Cobalt-precorrin 6B + NADP in the cytosol. precorrin-6A reductase (EC 1.3.1.54), encoded by mft:XA26_35810.
- NADH + O2 + 2 H+ + Precorrin 3A <=> H2O + NAD + Precorrin 3B in the cytosol. precorrin-3A,NADH:oxygen oxidoreductase (20-hydroxylating) (EC 1.14.13.83), encoded by myv:G155_17530.
- NAD + Precorrin 2 <=> NADH + 2 H+ + Sirohydrochlorin in the cytosol. S-Adenosyl-L-methionine:uroporphyrin-III C-methyltransferase (EC 1.3.1.76), encoded by mft:XA26_25280 or xce:Xcel_1626.
- Co2+ + Sirohydrochlorin <=> Cobalt-precorrin 2 + 2 H+ in the cytosol. Anaerobic Cobalt Chelatase (EC 4.99.1.3), encoded by tdf:H9L22_02770 or kal:KALB_1452.
- Sirohydrochlorin + Fe2+ <=> Siroheme + 2 H+ in the cytosol. Sirohydrochlorin Ferrochelatase (EC 4.99.1.4), encoded by mft:XA26_25280 or xce:Xcel_1626.
- 4 H+ + UroporphyrinogenIII => 4 CO2 + CoproporphyrinogenIII in the cytosol. Uroporphyrinogen Iii Decarboxylase (EC 4.1.1.37), encoded by myv:G155_13090.
- CoproporphyrinogenIII + 2 S-Adenosyl-L-methionine <=> ProtoporphyrinogenIX + 2 CO2 + 2 L-Methionine + 2 5'-Deoxyadenosine in the cytosol. Coproporphyrinogen-Iii:S-Adenosyl-L-Methionine Oxidoreductase(Decarboxylating) (EC 1.3.98.3, 1.3.99.22), encoded by sti:Sthe_2394.
- 3 O2 + 2 ProtoporphyrinogenIX <=> 6 H2O + 2 Protoporphyrin in the cytosol. Protoporphyrinogen Oxidase (Ppox) (EC 1.3.3.4), encoded by myv:G155_13095 or mdx:BTO20_21225 or bbat:Bdt_3365.
- Mg + Protoporphyrin + H2O + ATP <=> ADP + Phosphate + 3 H+ + Mg-protoporphyrin IX in the cytosol. Magnesium-protoporphyrin IX chelatase (EC 6.6.1.1), encoded by mft:XA26_25250 or mtuh:I917_06755 or pspw:BJG93_27165 or mka:MK0192 or myv:G155_24420.
- Protoporphyrin + Fe2+ <=> Heme + 2 H+ in the cytosol. FCLT (EC 4.99.1.1), encoded by pra:PALO_09020 or myv:G155_14300.
- H2O + Heme + Farnesyldiphosphate <=> hemeO + PPi + H+ in the cytosol. Heme O Biosynthesis (EC 2.5.1.-), encoded by myv:G155_14130.
- 4 Fe2+ + O2 + 4 H+ <=> 4 fe3 + 2 H2O in the cytosol. Ferroxidase, Iron Ii:Oxygen Oxidoreductase (EC 1.16.3.1), encoded by myv:G155_28770 or dgi:Desgi_3717 or myv:G155_16250 or myv:G155_15180.
- Cobalt-precorrin 8 <=> H+ + Cobyrinate in the cytosol. precorrin-8X methylmutase (EC 5.4.1.2, 5.4.99.60), encoded by myv:G155_17535 or dsl:Dacsa_0662.
- Dimethylbenzimidazole + Nicotinate ribonucleotide <=> H+ + Niacin + alpha-Ribazole 5'-phosphate in the cytosol. CobT (EC 2.4.2.21), encoded by bpsa:BBU_1201 or mft:XA26_37260.
- alpha-Ribazole 5'-phosphate + H2O => alpha-Ribazole + Phosphate in the cytosol. alpha-ribazole 5-phosphate phosphatase (EC 3.1.3.73), encoded by mft:XA26_37740 or tpr:Tpau_2710 or mir:OCQ_47910 or caz:CARG_06955 or mchi:AN480_24395 or mid:MIP_07095.
- Divinylprotochlorophyllide + NADPH + H+ <=> Divinyl chlorophyllide a + NADP in the cytosol. RXN-5285 (EC 1.3.1.33), encoded by cgc:Cyagr_2400 or gvi:gvip343 or sync:CB0101_07640.
- Chlorophyllide + NADP <=> Protochlorophyllide + NADPH + H+ in the cytosol. Chlorophyllide-a:NADP+ 7,8-oxidoreductase (EC 1.3.1.33), encoded by cgc:Cyagr_2400 or gvi:gvip343 or sync:CB0101_07640.
- UroporphyrinogenI + 4 H+ => CoproporphyrinogenI + 4 CO2 in the cytosol. RXN-10642 (EC 4.1.1.37), encoded by myv:G155_13090.

Subsystem: Porphyrin and chlorophyll metabolism